One subsystem of EMBL GEMs Legionella londiniensis ATCC 49505, a genome-scale metabolic model of Legionella londiniensis ATCC 49505: 21 reactions and 19 genes.
The model file names no subsystems; reactions are grouped by the subsystem or pathway that their identifiers have in BiGG, VMH, KEGG or MetaCyc, so a group may be only a fragment of its pathway.

1. Calcium / sodium antiporter (1:1)
   Calcium [cytosol] + Sodium [periplasm] <=> Sodium [cytosol] + Calcium [periplasm]
   Genes: WP_058528595.1 or WP_058529443.1

2. Chloride transport out via proton antiport (2:1) (periplasm)
   H+ [cytosol] + 2 Chloride [periplasm] => 2 Chloride [cytosol] + H+ [periplasm]
   Genes: WP_058529090.1 or WP_058529267.1

3. Cobalt (Co+2) transport out via proton antiport (periplasm)
   Co2+ [cytosol] + H+ [periplasm] => H+ [cytosol] + Co2+ [periplasm]
   Genes: WP_058528331.1

4. Copper transport in via permease (no H+)
   Cu2+ [periplasm] => Cu2+ [cytosol]

5. Iron (II) transport via ABC system (periplasm)
   ATP [cytosol] + H2O [cytosol] + Fe2+ [periplasm] => ADP [cytosol] + Fe2+ [cytosol] + H+ [cytosol] + Phosphate [cytosol]
   Genes: WP_058528290.1

6. Magnesium (Mg+2) ABC transporter (ubtake, periplasm), EC 3.6.3.2
   ATP [cytosol] + H2O [cytosol] + Magnesium [periplasm] => ADP [cytosol] + H+ [cytosol] + Magnesium [cytosol] + Phosphate [cytosol]
   Genes: WP_058529195.1 or WP_058529483.1

7. Manganese (Mn+2) transport out via proton antiport (periplasm)
   Mn2+ [cytosol] + H+ [periplasm] => H+ [cytosol] + Mn2+ [periplasm]
   Genes: WP_058528331.1

8. Sodium proton antiporter (H:NA is 2) (periplasm)
   Sodium [cytosol] + 2 H+ [periplasm] => 2 H+ [cytosol] + Sodium [periplasm]
   Genes: WP_058529554.1

9. Sodium transport out via proton antiport (cytoplasm to periplasm)
   Sodium [cytosol] + H+ [periplasm] => H+ [cytosol] + Sodium [periplasm]
   Genes: WP_058528684.1 or WP_058530126.1 or WP_065238301.1

10. Ammonia reversible transport (periplasm)
   Ammonium [periplasm] <=> Ammonium [cytosol]
   Genes: none (spontaneous)

11. Nickle (Ni+2) transport out via proton antiport (periplasm)
   Nickel [cytosol] + H+ [periplasm] => H+ [cytosol] + Nickel [periplasm]
   Genes: WP_058528331.1

12. Salmochelin S4 Fe III transport via ABC system periplasm
   ATP [cytosol] + H2O [cytosol] + Salmochelin-S4-Fe-III [periplasm] => ADP [cytosol] + H+ [cytosol] + Phosphate [cytosol] + Salmochelin-S4-Fe-III [cytosol]

13. Salmochelin S4 Fe III reduction Fe III unloading
   Reduced FMN + 2 Salmochelin-S4-Fe-III => 2 Fe2+ + FMN + 2 H+ + 2 Salmochelin-S4  (cytosol)

14. Salmochelin S4 transport secretion periplasm
   H+ [periplasm] + Salmochelin-S4 [periplasm] => H+ [cytosol] + Salmochelin-S4 [extracellular space]

15. Sulfate transport in via proton symport (periplasm to cytoplasm)
   H+ [periplasm] + Sulfate [periplasm] => H+ [cytosol] + Sulfate [cytosol]
   Genes: WP_083503285.1

16. Cadmium (Cd+2) transport out via proton antiport (periplasm)
   Cadmium [cytosol] + H+ [periplasm] => H+ [cytosol] + Cadmium [periplasm]
   Genes: WP_058528331.1

17. Cadmium (+2) transport in via permease (no H+)
   Cadmium [periplasm] => Cadmium [cytosol]

18. Potassium transport in via proton symport (periplasm)
   H+ [periplasm] + Potassium [periplasm] => H+ [cytosol] + Potassium [cytosol]
   Genes: WP_058528164.1 or WP_058528208.1 or (WP_058528207.1 and WP_058528208.1)

19. Potassium transport out via proton antiport (periplasm)
   Potassium [cytosol] + H+ [periplasm] => H+ [cytosol] + Potassium [periplasm]
   Genes: WP_058528467.1 or WP_058528704.1 or WP_058528835.1 or WP_065238301.1

20. Zinc (Zn+2) transport out via proton antiport (periplasm)
   Zinc [cytosol] + H+ [periplasm] => H+ [cytosol] + Zinc [periplasm]
   Genes: WP_058528331.1

21. Zinc transport in via permease (no H+)
   Zinc [periplasm] => Zinc [cytosol]

Genes: WP_058528595.1, WP_058529443.1, WP_058528331.1, WP_058529090.1, WP_058529267.1, WP_058528290.1, WP_058528164.1, WP_058528208.1, WP_058528207.1, WP_058528467.1, WP_058528704.1, WP_058528835.1, WP_065238301.1, WP_058529195.1, WP_058529483.1, WP_058529554.1, WP_058528684.1, WP_058530126.1, WP_083503285.1

Subsystem: Inorganic Ion Transport and Metabolism